EMBL GEMs Croceicoccus pelagius Ery9: Aromatic Compound degradation
Organism: Croceicoccus pelagius Ery9
5 reactions and 2 genes.
The model file names no subsystems; reactions are grouped by the subsystem or pathway that their identifiers have in BiGG, VMH, KEGG or MetaCyc, so a group may be only a fragment of its pathway.

reaction | equation | compartment | EC | gene rule | PMID
Benzoylsuccinyl-CoA thiolase | CoA + 4 H+ + O-Succinylbenzoyl-CoA <=> Succinyl-CoA + Benzoyl-CoA | cytosol | - | - | -
Succinyl:benzoate CoA transferase | 4 H+ + Succinyl-CoA + Benzoate <=> Succinate + Benzoyl-CoA | cytosol | - | - | -
Benzyl alcohol dehydrogenase | NAD+ + Benzyl alcohol <=> H+ + NADH + Benzaldehyde | cytosol | 1.1.1.90 | WP_066762443.1 | -
Benzaldehyde dehydrogenase | H2O + NAD+ + Benzaldehyde => 2 H+ + NADH + Benzoate | cytosol | 1.2.1.29 | WP_066762376.1 | -
VNDH 2 | H2O + NAD+ + 4-Hydroxybenzaldehyde => 4-Hydroxybenzoate + 2 H+ + NADH | cytosol | 1.2.1.64 | WP_066762376.1 | -